One subsystem of Paraburkholderia_fungorum_MAG_04_testmultiplegenomes (TheMEMOLab/SalmonMicrobialGenomeAtlas_SMGA), a genome-scale metabolic model of Paraburkholderia fungorum: 149 reactions and 30 genes (part 2 of 2).

- H2O + Phosphatidylglycerophosphate (13-methyltetradecanoyl, iso-C15) => Phosphatidylglycerol (13-methyltetradecanoyl, iso-C15) + phosphate in the cytosol. isopentadecanoyl-Phosphatidylglycerophosphate phosphohydrolase, encoded by Paraburkholderia_fungorum_MAG_04__testmultiplegenomes.RAST.CDS.6018.
- CDP-1,2-diisohexadecanoylglycerol (14-methyl-pentadecanoyl, iso-C16) + Glycerol 3-phosphate => CMP + H+ + Phosphatidylglycerophosphate (14-methylpentadecanoyl, iso-C16) in the cytosol. isohexadecanoyl-CDPdiacylglycerolsn-glycerol-3-phosphate 3-phosphatidyltransferase, encoded by Paraburkholderia_fungorum_MAG_04__testmultiplegenomes.RAST.CDS.4067.
- H2O + Phosphatidylglycerophosphate (14-methylpentadecanoyl, iso-C16) => Phosphatidylglycerol (14-methylpentadecanoyl, iso-C16) + phosphate in the cytosol. isohexadecanoyl-Phosphatidylglycerophosphate phosphohydrolase, encoded by Paraburkholderia_fungorum_MAG_04__testmultiplegenomes.RAST.CDS.6018.
- CDP-1,2-diisoheptadecanoylglycerol (15-methyl-hexadecanoyl, iso-C17) + Glycerol 3-phosphate => CMP + H+ + Phosphatidylglycerophosphate (15-methyl-hexadecanoyl, iso-C17) in the cytosol. isoheptadecanoyl-CDPdiacylglycerolsn-glycerol-3-phosphate 3-phosphatidyltransferase, encoded by Paraburkholderia_fungorum_MAG_04__testmultiplegenomes.RAST.CDS.4067.
- H2O + Phosphatidylglycerophosphate (15-methyl-hexadecanoyl, iso-C17) => Phosphatidylglycerol (15-methyl-hexadecanoyl, iso-C17) + phosphate in the cytosol. isoheptadecanoyl-Phosphatidylglycerophosphate phosphohydrolase, encoded by Paraburkholderia_fungorum_MAG_04__testmultiplegenomes.RAST.CDS.6018.
- CDP-1,2-dioctadecanoylglycerol + L-serine => CMP + H+ + phosphatidylserine (dioctadecanoyl, n-C18:0) in the cytosol. Phosphatidylserine syntase (n-C18:0) (EC 2.7.8.8), encoded by Paraburkholderia_fungorum_MAG_04__testmultiplegenomes.RAST.CDS.2850.
- H+ + phosphatidylserine (dioctadecanoyl, n-C18:0) => CO2 + phosphatidylethanolamine (dioctadecanoyl, n-C18:0) in the cytosol. Phosphatidylserine decarboxylase (n-C18:0) (EC 4.1.1.65), encoded by Paraburkholderia_fungorum_MAG_04__testmultiplegenomes.RAST.CDS.2851.
- 1,2-Diacyl-sn-glycerol (dioctadec-11-enoyl, n-C18:1) + ATP => ADP + H+ + 1,2-dioctadec-11-enoyl-sn-glycerol 3-phosphate in the cytosol. diacylglycerol kinase (n-C18:1), encoded by Paraburkholderia_fungorum_MAG_04__testmultiplegenomes.RAST.CDS.2862.
- sn-Glycero-3-phosphocholine + H2O => Choline + Glycerol 3-phosphate + H+ in the cytosol. Glycerophosphodiester Phosphodiesterase (Glycerophosphocholine) (EC 3.1.4.2, 3.1.4.46), encoded by Paraburkholderia_fungorum_MAG_04__testmultiplegenomes.RAST.CDS.6389.
- Glycerophosphoserine + H2O => Glycerol 3-phosphate + H+ + L-serine in the cytosol. Glycerophosphodiester phosphodiesterase (Glycerophosphoserine) (EC 3.1.4.46), encoded by Paraburkholderia_fungorum_MAG_04__testmultiplegenomes.RAST.CDS.6389.
- CDP-1,2-dianteisopentadecanoylglycerol (12-methyl-tetradecanoyl, anteiso-C15) + L-serine => CMP + H+ + Phosphatidylserine (12-methyl-tetradecanoyl, anteiso-C15) in the cytosol. anteisopentadecanoyl-CDPdiacylglycerol-serine O-phosphatidyltransferase, encoded by Paraburkholderia_fungorum_MAG_04__testmultiplegenomes.RAST.CDS.2850.
- H+ + Phosphatidylserine (12-methyl-tetradecanoyl, anteiso-C15) => CO2 + Phosphatidylethanolamine (12-methyl-tetradecanoyl, anteiso-C15) in the cytosol. anteisopentadecanoyl-phosphatidylserine decarboxylase, encoded by Paraburkholderia_fungorum_MAG_04__testmultiplegenomes.RAST.CDS.2851.
- CDP-1,2-dianteisoheptadecanoylglycerol (14-methyl-hexadecanoyl, anteiso-C17) + L-serine => CMP + H+ + Phosphatidylserine (14-methyl-hexadecanoyl, anteiso-C17) in the cytosol. anteisoheptadecanoyl-CDPdiacylglycerol-serine O-phosphatidyltransferase, encoded by Paraburkholderia_fungorum_MAG_04__testmultiplegenomes.RAST.CDS.2850.
- H+ + Phosphatidylserine (14-methyl-hexadecanoyl, anteiso-C17) => CO2 + Phosphatidylethanolamine (14-methyl-hexadecanoyl, anteiso-C17) in the cytosol. anteisoheptadecanoyl-phosphatidylserine decarboxylase, encoded by Paraburkholderia_fungorum_MAG_04__testmultiplegenomes.RAST.CDS.2851.
- CDP-1,2-diisotetradecanoylglycerol (12-methyl-tridecanoyl, iso-C14) + L-serine => CMP + H+ + Phosphatidylserine (12-methyl-tridecanoyl, iso-C14) in the cytosol. isotetradecanoyl-CDPdiacylglycerol-serine O-phosphatidyltransferase, encoded by Paraburkholderia_fungorum_MAG_04__testmultiplegenomes.RAST.CDS.2850.
- H+ + Phosphatidylserine (12-methyl-tridecanoyl, iso-C14) => CO2 + Phosphatidylethanolamine (12-methyl-tridecanoyl, iso-C14) in the cytosol. isotetradecanoyl-phosphatidylserine decarboxylase, encoded by Paraburkholderia_fungorum_MAG_04__testmultiplegenomes.RAST.CDS.2851.
- CDP-1,2-diisopentadecanoylglycerol (13-methyl-tetradecanoyl, iso-C15) + L-serine => CMP + H+ + Phosphatidylserine (13-methyl-tetradecanoyl, iso-C15) in the cytosol. isopentadecanoyl-CDPdiacylglycerol-serine O-phosphatidyltransferase, encoded by Paraburkholderia_fungorum_MAG_04__testmultiplegenomes.RAST.CDS.2850.
- H+ + Phosphatidylserine (13-methyl-tetradecanoyl, iso-C15) => CO2 + Phosphatidylethanolamine (13-methyl-tetradecanoyl, iso-C15) in the cytosol. isopentadecanoyl-phosphatidylserine decarboxylase, encoded by Paraburkholderia_fungorum_MAG_04__testmultiplegenomes.RAST.CDS.2851.
- CDP-1,2-diisohexadecanoylglycerol (14-methyl-pentadecanoyl, iso-C16) + L-serine => CMP + H+ + Phosphatidylserine (14-methyl-pentadecanoyl, iso-C16) in the cytosol. isohexadecanoyl-CDPdiacylglycerol-serine O-phosphatidyltransferase, encoded by Paraburkholderia_fungorum_MAG_04__testmultiplegenomes.RAST.CDS.2850.
- H+ + Phosphatidylserine (14-methyl-pentadecanoyl, iso-C16) => CO2 + Phosphatidylethanolamine (14-methyl-pentadecanoyl, iso-C16) in the cytosol. isohexadecanoyl-phosphatidylserine decarboxylase, encoded by Paraburkholderia_fungorum_MAG_04__testmultiplegenomes.RAST.CDS.2851.
- CDP-1,2-diisoheptadecanoylglycerol (15-methyl-hexadecanoyl, iso-C17) + L-serine => CMP + H+ + Phosphatidylserine (15-methyl-hexadecanoyl, iso-C17) in the cytosol. isoheptadecanoyl-CDPdiacylglycerol-serine O-phosphatidyltransferase, encoded by Paraburkholderia_fungorum_MAG_04__testmultiplegenomes.RAST.CDS.2850.
- H+ + Phosphatidylserine (15-methyl-hexadecanoyl, iso-C17) => CO2 + Phosphatidylethanolamine (15-methyl-hexadecanoyl, iso-C17) in the cytosol. isoheptadecanoyl-phosphatidylserine decarboxylase, encoded by Paraburkholderia_fungorum_MAG_04__testmultiplegenomes.RAST.CDS.2851.
- 1,2-Dianteisoheptadecanoyl-sn-glycerol + ATP => ADP + H+ + 1,2-dianteisoheptadecanoyl-sn-glycerol 3-phosphate (14-methyl-hexadecanoyl, anteiso-C17) in the cytosol. anteisoheptadecanoyl-Diacylglycerol kinase, encoded by Paraburkholderia_fungorum_MAG_04__testmultiplegenomes.RAST.CDS.2862.
- CTP + H+ + 1,2-dianteisoheptadecanoyl-sn-glycerol 3-phosphate (14-methyl-hexadecanoyl, anteiso-C17) => CDP-1,2-dianteisoheptadecanoylglycerol (14-methyl-hexadecanoyl, anteiso-C17) + Diphosphate in the cytosol. anteisoheptadecanoyl-phosphatidate cytidylyltransferase, encoded by Paraburkholderia_fungorum_MAG_04__testmultiplegenomes.RAST.CDS.7538.
- 1,2-Dianteisopentadecanoyl-sn-glycerol + ATP => ADP + H+ + 1,2-dianteisopentadecanoyl-sn-glycerol 3-phosphate (12-methyl-tetradecanoyl, anteiso-C15) in the cytosol. anteisopentadecanoyl-Diacylglycerol kinase, encoded by Paraburkholderia_fungorum_MAG_04__testmultiplegenomes.RAST.CDS.2862.
- CTP + H+ + 1,2-dianteisopentadecanoyl-sn-glycerol 3-phosphate (12-methyl-tetradecanoyl, anteiso-C15) => CDP-1,2-dianteisopentadecanoylglycerol (12-methyl-tetradecanoyl, anteiso-C15) + Diphosphate in the cytosol. anteisopentadecanoyl-phosphatidate cytidylyltransferase, encoded by Paraburkholderia_fungorum_MAG_04__testmultiplegenomes.RAST.CDS.7538.
- 1,2-Diisoheptadecanoyl-sn-glycerol + ATP => ADP + H+ + 1,2-diisoheptadecanoyl-sn-glycerol 3-phosphate (15-methyl-hexadecanoyl, iso-C17) in the cytosol. isoheptadecanoyl-Diacylglycerol kinase, encoded by Paraburkholderia_fungorum_MAG_04__testmultiplegenomes.RAST.CDS.2862.
- CTP + H+ + 1,2-diisoheptadecanoyl-sn-glycerol 3-phosphate (15-methyl-hexadecanoyl, iso-C17) => CDP-1,2-diisoheptadecanoylglycerol (15-methyl-hexadecanoyl, iso-C17) + Diphosphate in the cytosol. isoheptadecanoyl-phosphatidate cytidylyltransferase, encoded by Paraburkholderia_fungorum_MAG_04__testmultiplegenomes.RAST.CDS.7538.
- 1,2-Diisohexadecanoyl-sn-glycerol + ATP => ADP + H+ + 1,2-diisohexadecanoyl-sn-glycerol 3-phosphate (14-methyl-pentadecanoyl, iso-C16) in the cytosol. isohexadecanoyl-Diacylglycerol kinase, encoded by Paraburkholderia_fungorum_MAG_04__testmultiplegenomes.RAST.CDS.2862.
- CTP + H+ + 1,2-diisohexadecanoyl-sn-glycerol 3-phosphate (14-methyl-pentadecanoyl, iso-C16) => CDP-1,2-diisohexadecanoylglycerol (14-methyl-pentadecanoyl, iso-C16) + Diphosphate in the cytosol. isohexadecanoyl-phosphatidate cytidylyltransferase, encoded by Paraburkholderia_fungorum_MAG_04__testmultiplegenomes.RAST.CDS.7538.
- 1,2-Diisopentadecanoyl-sn-glycerol + ATP => ADP + H+ + 1,2-diisopentadecanoyl-sn-glycerol 3-phosphate (13-methyl-tetradecanoyl, iso-C15) in the cytosol. isopentadecanoyl-Diacylglycerol kinase, encoded by Paraburkholderia_fungorum_MAG_04__testmultiplegenomes.RAST.CDS.2862.
- CTP + H+ + 1,2-diisopentadecanoyl-sn-glycerol 3-phosphate (13-methyl-tetradecanoyl, iso-C15) => CDP-1,2-diisopentadecanoylglycerol (13-methyl-tetradecanoyl, iso-C15) + Diphosphate in the cytosol. isopentadecanoyl-phosphatidate cytidylyltransferase, encoded by Paraburkholderia_fungorum_MAG_04__testmultiplegenomes.RAST.CDS.7538.
- 1,2-Diisotetradecanoyl-sn-glycerol + ATP => ADP + H+ + 1,2-diisotetradecanoyl-sn-glycerol 3-phosphate (12-methyl-tridecanoyl, iso-C14) in the cytosol. isotetradecanoyl-Diacylglycerol kinase, encoded by Paraburkholderia_fungorum_MAG_04__testmultiplegenomes.RAST.CDS.2862.
- CTP + H+ + 1,2-diisotetradecanoyl-sn-glycerol 3-phosphate (12-methyl-tridecanoyl, iso-C14) => CDP-1,2-diisotetradecanoylglycerol (12-methyl-tridecanoyl, iso-C14) + Diphosphate in the cytosol. isotetradecanoyl-phosphatidate cytidylyltransferase, encoded by Paraburkholderia_fungorum_MAG_04__testmultiplegenomes.RAST.CDS.7538.
- 1-tetradecanoyl-sn-glycerol 3-phosphate + H2O => Glycerol 3-phosphate + H+ + tetradecanoate (n-C14:0) in the cytosol. Lysophospholipase L1 (2-acylglycerophosphotidate, n-C14:0), encoded by Paraburkholderia_fungorum_MAG_04__testmultiplegenomes.RAST.CDS.4927.
- 1-hexadec-9-enoyl-sn-glycerol 3-phosphate + H2O => Glycerol 3-phosphate + H+ + Hexadecenoate (n-C16:1) in the cytosol. Lysophospholipase L1 (2-acylglycerophosphotidate, n-C16:1), encoded by Paraburkholderia_fungorum_MAG_04__testmultiplegenomes.RAST.CDS.4927.
- 1-octadecanoyl-sn-glycerol 3-phosphate + H2O => Glycerol 3-phosphate + H+ + octadecanoate (n-C18:0) in the cytosol. Lysophospholipase L1 (2-acylglycerophosphotidate, n-C18:0), encoded by Paraburkholderia_fungorum_MAG_04__testmultiplegenomes.RAST.CDS.4927.
- 1-octadec-11-enoyl-sn-glycerol 3-phosphate + H2O => Glycerol 3-phosphate + H+ + octadecenoate (n-C18:1) in the cytosol. Lysophospholipase L1 (2-acylglycerophosphotidate, n-C18:1), encoded by Paraburkholderia_fungorum_MAG_04__testmultiplegenomes.RAST.CDS.4927.
- 1-Acyl-sn-glycero-3-phosphoethanolamine (n-C12:0) + H2O => laurate + sn-Glycero-3-phosphoethanolamine + H+ in the cytosol. Lysophospholipase L1 (2-acylglycerophosphoethanolamine, n-C12:0), encoded by Paraburkholderia_fungorum_MAG_04__testmultiplegenomes.RAST.CDS.4927.
- sn-Glycero-3-phosphoethanolamine + H2O => Ethanolamine + Glycerol 3-phosphate + H+ in the cytosol. Glycerophosphodiester phosphodiesterase (Glycerophosphoethanolamine) (EC 3.1.4.2, 3.1.4.46), encoded by Paraburkholderia_fungorum_MAG_04__testmultiplegenomes.RAST.CDS.6389.
- 1-Acyl-sn-glycero-3-phosphoethanolamine (n-C14:0) + H2O => sn-Glycero-3-phosphoethanolamine + H+ + tetradecanoate (n-C14:0) in the cytosol. Lysophospholipase L1 (2-acylglycerophosphoethanolamine, n-C14:0), encoded by Paraburkholderia_fungorum_MAG_04__testmultiplegenomes.RAST.CDS.4927.
- 1-Acyl-sn-glycero-3-phosphoethanolamine (n-C14:1) + H2O => sn-Glycero-3-phosphoethanolamine + H+ + tetradecenoate (n-C14:1) in the cytosol. Lysophospholipase L1 (2-acylglycerophosphoethanolamine, n-C14:1), encoded by Paraburkholderia_fungorum_MAG_04__testmultiplegenomes.RAST.CDS.4927.
- 1-Acyl-sn-glycero-3-phosphoethanolamine (n-C16:0) + H2O => sn-Glycero-3-phosphoethanolamine + H+ + Hexadecanoate (n-C16:0) in the cytosol. Lysophospholipase L1 (2-acylglycerophosphoethanolamine, n-C16:0), encoded by Paraburkholderia_fungorum_MAG_04__testmultiplegenomes.RAST.CDS.4927.
- 1-Acyl-sn-glycero-3-phosphoethanolamine (n-C16:1) + H2O => sn-Glycero-3-phosphoethanolamine + H+ + Hexadecenoate (n-C16:1) in the cytosol. Lysophospholipase L1 (2-acylglycerophosphoethanolamine, n-C16:1), encoded by Paraburkholderia_fungorum_MAG_04__testmultiplegenomes.RAST.CDS.4927.
- 1-Acyl-sn-glycero-3-phosphoglycerol (n-C12:0) + H2O => laurate + Glycerophosphoglycerol + H+ in the cytosol. Lysophospholipase L1 (2-acylglycerophosphoglycerol, n-C12:0), encoded by Paraburkholderia_fungorum_MAG_04__testmultiplegenomes.RAST.CDS.4927.
- Glycerophosphoglycerol + H2O => Glycerol 3-phosphate + Glycerol + H+ in the cytosol. Glycerophosphodiester phosphodiesterase (Glycerophosphoglycerol) (EC 3.1.4.46), encoded by Paraburkholderia_fungorum_MAG_04__testmultiplegenomes.RAST.CDS.6389.
- 1-Acyl-sn-glycero-3-phosphoglycerol (n-C14:0) + H2O => Glycerophosphoglycerol + H+ + tetradecanoate (n-C14:0) in the cytosol. Lysophospholipase L1 (2-acylglycerophosphoglycerol, n-C14:0), encoded by Paraburkholderia_fungorum_MAG_04__testmultiplegenomes.RAST.CDS.4927.
- 1-Acyl-sn-glycero-3-phosphoglycerol (n-C14:1) + H2O => Glycerophosphoglycerol + H+ + tetradecenoate (n-C14:1) in the cytosol. Lysophospholipase L1 (2-acylglycerophosphoglycerol, n-C14:1), encoded by Paraburkholderia_fungorum_MAG_04__testmultiplegenomes.RAST.CDS.4927.
- 1-Acyl-sn-glycero-3-phosphoglycerol (n-C16:0) + H2O => Glycerophosphoglycerol + H+ + Hexadecanoate (n-C16:0) in the cytosol. Lysophospholipase L1 (2-acylglycerophosphoglycerol, n-C16:0), encoded by Paraburkholderia_fungorum_MAG_04__testmultiplegenomes.RAST.CDS.4927.
- 1-Acyl-sn-glycero-3-phosphoglycerol (n-C16:1) + H2O => Glycerophosphoglycerol + H+ + Hexadecenoate (n-C16:1) in the cytosol. Lysophospholipase L1 (2-acylglycerophosphoglycerol, n-C16:1), encoded by Paraburkholderia_fungorum_MAG_04__testmultiplegenomes.RAST.CDS.4927.
- 1-Acyl-sn-glycero-3-phosphoglycerol (n-C18:0) + H2O => Glycerophosphoglycerol + H+ + octadecanoate (n-C18:0) in the cytosol. Lysophospholipase L1 (2-acylglycerophosphoglycerol, n-C18:0), encoded by Paraburkholderia_fungorum_MAG_04__testmultiplegenomes.RAST.CDS.4927.
- 1-Acyl-sn-glycero-3-phosphoglycerol (n-C18:1) + H2O => Glycerophosphoglycerol + H+ + octadecenoate (n-C18:1) in the cytosol. Lysophospholipase L1 (2-acylglycerophosphoglycerol, n-C18:1), encoded by Paraburkholderia_fungorum_MAG_04__testmultiplegenomes.RAST.CDS.4927.
- 2-dodecanoyl-sn-glycerol 3-phosphate + H2O => laurate + Glycerol 3-phosphate + 2 H+ in the cytosol. Lysophospholipase L2 (2-acylglycerophosphotidate, n-C12:0) (EC 3.1.1.5), encoded by Paraburkholderia_fungorum_MAG_04__testmultiplegenomes.RAST.CDS.4927.
- 2-tetradecanoyl-sn-glycerol 3-phosphate + H2O => Glycerol 3-phosphate + 2 H+ + tetradecanoate (n-C14:0) in the cytosol. Lysophospholipase L2 (2-acylglycerophosphotidate, n-C14:0) (EC 3.1.1.5), encoded by Paraburkholderia_fungorum_MAG_04__testmultiplegenomes.RAST.CDS.4927.
- 2-tetradec-7-enoyl-sn-glycerol 3-phosphate + H2O => Glycerol 3-phosphate + 2 H+ + tetradecenoate (n-C14:1) in the cytosol. Lysophospholipase L2 (2-acylglycerophosphotidate, n-C14:1) (EC 3.1.1.5), encoded by Paraburkholderia_fungorum_MAG_04__testmultiplegenomes.RAST.CDS.4927.
- 2-hexadecanoyl-sn-glycerol 3-phosphate + H2O => Glycerol 3-phosphate + 2 H+ + Hexadecanoate (n-C16:0) in the cytosol. Lysophospholipase L2 (2-acylglycerophosphotidate, n-C16:0) (EC 3.1.1.5), encoded by Paraburkholderia_fungorum_MAG_04__testmultiplegenomes.RAST.CDS.4927.
- 2-hexadec-9-enoyl-sn-glycerol 3-phosphate + H2O => Glycerol 3-phosphate + 2 H+ + Hexadecenoate (n-C16:1) in the cytosol. Lysophospholipase L2 (2-acylglycerophosphotidate, n-C16:1), encoded by Paraburkholderia_fungorum_MAG_04__testmultiplegenomes.RAST.CDS.4927.
- 2-octadec-11-enoyl-sn-glycerol 3-phosphate + H2O => Glycerol 3-phosphate + 2 H+ + octadecenoate (n-C18:1) in the cytosol. Lysophospholipase L2 (2-acylglycerophosphotidate, n-C18:1), encoded by Paraburkholderia_fungorum_MAG_04__testmultiplegenomes.RAST.CDS.4927.
- 2-Acyl-sn-glycero-3-phosphoethanolamine (n-C12:0) + H2O => laurate + sn-Glycero-3-phosphoethanolamine + H+ in the cytosol. Lysophospholipase L2 (2-acylglycerophosphoethanolamine, n-C12:0), encoded by Paraburkholderia_fungorum_MAG_04__testmultiplegenomes.RAST.CDS.4927.
- 2-Acyl-sn-glycero-3-phosphoethanolamine (n-C14:0) + H2O => sn-Glycero-3-phosphoethanolamine + H+ + tetradecanoate (n-C14:0) in the cytosol. Lysophospholipase L2 (2-acylglycerophosphoethanolamine, n-C14:0), encoded by Paraburkholderia_fungorum_MAG_04__testmultiplegenomes.RAST.CDS.4927.
- 2-Acyl-sn-glycero-3-phosphoethanolamine (n-C14:1) + H2O => sn-Glycero-3-phosphoethanolamine + H+ + tetradecenoate (n-C14:1) in the cytosol. Lysophospholipase L2 (2-acylglycerophosphoethanolamine, n-C14:1), encoded by Paraburkholderia_fungorum_MAG_04__testmultiplegenomes.RAST.CDS.4927.
- 2-Acyl-sn-glycero-3-phosphoethanolamine (n-C16:0) + H2O => sn-Glycero-3-phosphoethanolamine + H+ + Hexadecanoate (n-C16:0) in the cytosol. Lysophospholipase L2 (2-acylglycerophosphoethanolamine, n-C16:0) (EC 3.1.1.5), encoded by Paraburkholderia_fungorum_MAG_04__testmultiplegenomes.RAST.CDS.4927.
- 2-Acyl-sn-glycero-3-phosphoethanolamine (n-C16:1) + H2O => sn-Glycero-3-phosphoethanolamine + H+ + Hexadecenoate (n-C16:1) in the cytosol. Lysophospholipase L2 (2-acylglycerophosphoethanolamine, n-C16:1), encoded by Paraburkholderia_fungorum_MAG_04__testmultiplegenomes.RAST.CDS.4927.
- 2-Acyl-sn-glycero-3-phosphoethanolamine (n-C18:0) + H2O => sn-Glycero-3-phosphoethanolamine + H+ + octadecanoate (n-C18:0) in the cytosol. Lysophospholipase L2 (2-acylglycerophosphoethanolamine, n-C18:0) (EC 3.1.1.5), encoded by Paraburkholderia_fungorum_MAG_04__testmultiplegenomes.RAST.CDS.4927.
- 2-Acyl-sn-glycero-3-phosphoethanolamine (n-C18:1) + H2O => sn-Glycero-3-phosphoethanolamine + H+ + octadecenoate (n-C18:1) in the cytosol. Lysophospholipase L2 (2-acylglycerophosphoethanolamine, n-C18:1), encoded by Paraburkholderia_fungorum_MAG_04__testmultiplegenomes.RAST.CDS.4927.
- 2-Acyl-sn-glycero-3-phosphoglycerol (n-C12:0) + H2O => laurate + Glycerophosphoglycerol + H+ in the cytosol. Lysophospholipase L2 (2-acylglycerophosphoglycerol, n-C12:0), encoded by Paraburkholderia_fungorum_MAG_04__testmultiplegenomes.RAST.CDS.4927.
- 2-Acyl-sn-glycero-3-phosphoglycerol (n-C14:0) + H2O => Glycerophosphoglycerol + H+ + tetradecanoate (n-C14:0) in the cytosol. Lysophospholipase L2 (2-acylglycerophosphoglycerol, n-C14:0), encoded by Paraburkholderia_fungorum_MAG_04__testmultiplegenomes.RAST.CDS.4927.
- 2-Acyl-sn-glycero-3-phosphoglycerol (n-C14:1) + H2O => Glycerophosphoglycerol + H+ + tetradecenoate (n-C14:1) in the cytosol. Lysophospholipase L2 (2-acylglycerophosphoglycerol, n-C14:1), encoded by Paraburkholderia_fungorum_MAG_04__testmultiplegenomes.RAST.CDS.4927.
- 2-Acyl-sn-glycero-3-phosphoglycerol (n-C16:0) + H2O => Glycerophosphoglycerol + H+ + Hexadecanoate (n-C16:0) in the cytosol. Lysophospholipase L2 (2-acylglycerophosphoglycerol, n-C16:0), encoded by Paraburkholderia_fungorum_MAG_04__testmultiplegenomes.RAST.CDS.4927.
- 2-Acyl-sn-glycero-3-phosphoglycerol (n-C16:1) + H2O => Glycerophosphoglycerol + H+ + Hexadecenoate (n-C16:1) in the cytosol. Lysophospholipase L2 (2-acylglycerophosphoglycerol, n-C16:1), encoded by Paraburkholderia_fungorum_MAG_04__testmultiplegenomes.RAST.CDS.4927.
- 2-Acyl-sn-glycero-3-phosphoglycerol (n-C18:0) + H2O => Glycerophosphoglycerol + H+ + octadecanoate (n-C18:0) in the cytosol. Lysophospholipase L2 (2-acylglycerophosphoglycerol, n-C18:0), encoded by Paraburkholderia_fungorum_MAG_04__testmultiplegenomes.RAST.CDS.4927.
- 2-Acyl-sn-glycero-3-phosphoglycerol (n-C18:1) + H2O => Glycerophosphoglycerol + H+ + octadecenoate (n-C18:1) in the cytosol. Lysophospholipase L2 (2-acylglycerophosphoglycerol, n-C18:1), encoded by Paraburkholderia_fungorum_MAG_04__testmultiplegenomes.RAST.CDS.4927.
- Acetoacetyl-ACP + CO2 + CoA => Acetyl-CoA + H+ + Malonyl-[acyl-carrier protein] in the cytosol. Malonyl-ACP synthase, encoded by Paraburkholderia_fungorum_MAG_04__testmultiplegenomes.RAST.CDS.4040 or Paraburkholderia_fungorum_MAG_04__testmultiplegenomes.RAST.CDS.7003 or Paraburkholderia_fungorum_MAG_04__testmultiplegenomes.RAST.CDS.1983 or Paraburkholderia_fungorum_MAG_04__testmultiplegenomes.RAST.CDS.7009 or Paraburkholderia_fungorum_MAG_04__testmultiplegenomes.RAST.CDS.1989.

Subsystem: Glycerophospholipid metabolism